Organism: Amborella trichopoda
Source: MapMan bin assignment (PLAZA 5.0)

Genes assigned to this bin (1):
- ATR0733G122

MapMan bin: RNA processing > pre-mRNA splicing > U2-type-intron-specific major spliceosome > U2 small nuclear ribonucleoprotein particle (snRNP) > splicing factor 3B complex > component SF3B4
Identifier: 16.2.1.2.4.4
Parent bin: RNA processing > pre-mRNA splicing > U2-type-intron-specific major spliceosome > U2 small nuclear ribonucleoprotein particle (snRNP) > splicing factor 3B complex
